Organism: Solanum tuberosum
Source: MapMan bin assignment (PLAZA 5.0)

Genes assigned to this bin (2):
- LOC102595737 (anthranilate synthase alpha subunit 2, chloroplastic-like)
- LOC102594419 (anthranilate synthase alpha subunit 1, chloroplastic-like)

MapMan bin: Amino acid metabolism > biosynthesis > shikimate family > tryptophan > anthranilate synthase heterodimer > subunit alpha
Identifier: 4.1.5.3.1.1
Parent bin: Amino acid metabolism > biosynthesis > shikimate family > tryptophan > anthranilate synthase heterodimer
